Organism: Ottowia oryzae. Proteins placed by automatic annotation (unreviewed entries).

Sub-pathway: adenosylcobalamin from cob(II)yrinate a,c-diamide
Step 2 of 7: corrinoid adenosyltransferase (EC 2.5.1.17). Genes: cobO (C6570_09685, A0A2S0MF63)
  2 cob(II)alamin + reduced [electron-transfer flavoprotein] + 2 ATP = 2 adenosylcob(III)alamin + 2 triphosphate + oxidized [electron-transfer flavoprotein] + 3 H(+) [RHEA:28671]
  2 cob(II)yrinate a,c diamide + reduced [electron-transfer flavoprotein] + 2 ATP = 2 adenosylcob(III)yrinate a,c-diamide + 2 triphosphate + oxidized [electron-transfer flavoprotein] + 3 H(+) [RHEA:11528]
Step 5 of 7: adenosylcobinamide-phosphate guanylyltransferase (EC 2.7.7.62); adenosylcobinamide kinase (EC 2.7.1.156). Genes: C6570_09660 (A0A2S0MEZ4)
  adenosylcob(III)inamide phosphate + GTP + H(+) = adenosylcob(III)inamide-GDP + diphosphate [RHEA:22712]
  adenosylcob(III)inamide + GTP = adenosylcob(III)inamide phosphate + GDP + H(+) [RHEA:15765]
  adenosylcob(III)inamide + ATP = adenosylcob(III)inamide phosphate + ADP + H(+) [RHEA:15769]
Step 7 of 7: adenosylcobinamide-GDP ribazoletransferase (EC 2.7.8.26). Genes: cobS (C6570_09760, A0A2S0MJL8)
  alpha-ribazole 5'-phosphate + adenosylcob(III)inamide-GDP = adenosylcob(III)alamin 5'-phosphate + GMP + H(+) [RHEA:23560]
  alpha-ribazole + adenosylcob(III)inamide-GDP = adenosylcob(III)alamin + GMP + H(+) [RHEA:16049]

Not placed at a step:
Other members. Genes: cobD (C6570_07555, A0A2S0MDY7), cobQ (C6570_09745, A0A2S0MJL2), cobD (C6570_09710, A0A2S0MK01)

Pathway: adenosylcobalamin biosynthesis (cofactor biosynthesis) in Ottowia oryzae.
